# Triml1
Organism: Mus musculus (translated from human by orthology)
Evidence: text mining, prediction, high-throughput screens or automatic expansion of pathway diagrams; not curated as such by hand
Identifier: Q8BVP1
Protein name: Probable E3 ubiquitin-protein ligase TRIML1

Text-mined or predicted regulation:
- Transcription factors without a cited paper, each regulates transcription of Triml1: Ctcf, Egr1, Foxa1, Mitf, Prdm14, Stat1, Tfap2c [PAZAR, DoRothEA confidence D]